Isopentenyl diphosphate biosynthesis via DXP pathway in Enterovibrio norvegicus FF-454

Class: Isoprenoid biosynthesis. Proteins placed by automatic annotation (unreviewed entries).

Sub-pathway: isopentenyl diphosphate from 1-deoxy-D-xylulose 5-phosphate
Step 1 of 6: 1-deoxy-D-xylulose-5-phosphate reductoisomerase (EC 1.1.1.267). Genes: dxr (A1OK_14710, A0A1E5BZH0)
  2-C-methyl-D-erythritol 4-phosphate + NADP(+) = 1-deoxy-D-xylulose 5-phosphate + NADPH + H(+) [RHEA:13717]
Step 2 of 6: 2-C-methyl-D-erythritol 4-phosphate cytidylyltransferase (EC 2.7.7.60). Genes: ispD (A1OK_07935, A0A1E5C919)
  2-C-methyl-D-erythritol 4-phosphate + CTP + H(+) = 4-CDP-2-C-methyl-D-erythritol + diphosphate [RHEA:13429]
Step 3 of 6: 4-(cytidine 5'-diphospho)-2-C-methyl-D-erythritol kinase (EC 2.7.1.148). Genes: ispE (A1OK_17955, A0A1E5CFE2)
  4-CDP-2-C-methyl-D-erythritol + ATP = 4-CDP-2-C-methyl-D-erythritol 2-phosphate + ADP + H(+) [RHEA:18437]
Step 4 of 6: 2-C-methyl-D-erythritol 2,4-cyclodiphosphate synthase (EC 4.6.1.12). Genes: ispF (A1OK_07930, A0A1E5C834)
  4-CDP-2-C-methyl-D-erythritol 2-phosphate = 2-C-methyl-D-erythritol 2,4-cyclic diphosphate + CMP [RHEA:23864]
Step 5 of 6: (E)-4-hydroxy-3-methylbut-2-enyl-diphosphate synthase (flavodoxin) (EC 1.17.7.3). Genes: ispG (A1OK_13060, A0A1E5C316)
  (2E)-4-hydroxy-3-methylbut-2-enyl diphosphate + oxidized [flavodoxin] + H2O + 2 H(+) = 2-C-methyl-D-erythritol 2,4-cyclic diphosphate + reduced [flavodoxin] [RHEA:43604]
Step 6 of 6: 4-hydroxy-3-methylbut-2-enyl diphosphate reductase (EC 1.17.7.4). Genes: ispH (A1OK_05295, A0A1E5BWH2)
  isopentenyl diphosphate + 2 oxidized [2Fe-2S]-[ferredoxin] + H2O = (2E)-4-hydroxy-3-methylbut-2-enyl diphosphate + 2 reduced [2Fe-2S]-[ferredoxin] + 2 H(+) [RHEA:24488]
  dimethylallyl diphosphate + 2 oxidized [2Fe-2S]-[ferredoxin] + H2O = (2E)-4-hydroxy-3-methylbut-2-enyl diphosphate + 2 reduced [2Fe-2S]-[ferredoxin] + 2 H(+) [RHEA:24825]
